Organism: Legionella norrlandica. Proteins placed by automatic annotation (unreviewed entries).

Member: pyruvate, water dikinase (EC 2.7.9.2). Genes: EP47_13965 (A0A0A2SQB1)
  pyruvate + ATP + H2O = phosphoenolpyruvate + AMP + phosphate + 2 H(+) [RHEA:11364]
Member: glucose-6-phosphate isomerase (EC 5.3.1.9). Genes: pgi (EP47_03250, A0A0A2SSB5)
  alpha-D-glucose 6-phosphate = beta-D-fructose 6-phosphate [RHEA:11816]

Pathway: gluconeogenesis (carbohydrate biosynthesis) in Legionella norrlandica.
